Glutathione biosynthesis in Niallia endozanthoxylica

Class: Sulfur metabolism. Proteins placed by automatic annotation (unreviewed entries).

Sub-pathway: glutathione from L-cysteine and L-glutamate
Step 1 of 2: glutamate--cysteine ligase (EC 6.3.2.2); glutathione synthase (EC 6.3.2.3). Genes: gshAB (F4V44_00560, A0A5J5I6Z8)
  L-cysteine + L-glutamate + ATP = gamma-L-glutamyl-L-cysteine + ADP + phosphate + H(+) [RHEA:13285]
  gamma-L-glutamyl-L-cysteine + glycine + ATP = glutathione + ADP + phosphate + H(+) [RHEA:13557]
